A KEGG organism pathway
Organism: Magallana angulata (Portugese oyster) (Eukaryotes > Animals > other Protostomes > Mollusks)
The steps and any description are KEGG's general ones. This genome's genes are matched to them by orthology.

## Genes
- 128162831: 26S proteasome non-ATPase regulatory subunit 3-like [K03033]
- 128188632: 26S proteasome non-ATPase regulatory subunit 9-like [K06693]
- 128164708: 26S proteasome non-ATPase regulatory subunit 12-like [K03035]
- 128163675: 26S proteasome non-ATPase regulatory subunit 11A-like [K03036]
- 128159167: 26S proteasome non-ATPase regulatory subunit 6-like [K03037]
- 128189261: 26S proteasome non-ATPase regulatory subunit 7-like [K03038]
- 128183311: 26S proteasome non-ATPase regulatory subunit 13-like [K03039]
- 128166314: 26S proteasome non-ATPase regulatory subunit 14 [K03030]
- 128172077: 26S proteasome non-ATPase regulatory subunit 14 [K03030]
- 128177810: 26S proteasome non-ATPase regulatory subunit 8-like [K03031]
- 128184877: 26S proteasome complex subunit SEM1-like [K10881]
- 128180089: 26S proteasome non-ATPase regulatory subunit 4-like [K03029]
- 128159065: 26S proteasome non-ATPase regulatory subunit 2-like [K03028]
- 128179445: 26S proteasome non-ATPase regulatory subunit 1-like [K03032]
- 128186958: proteasomal ubiquitin receptor ADRM1-B-like [K06691]
- 128187713: 26S proteasome regulatory subunit 7 isoform X1 [K03061]
- 128177258: 26S proteasome regulatory subunit 4 [K03062]
- 128164198: 26S proteasome regulatory subunit 8 [K03066]
- 128164709: 26S proteasome regulatory subunit 6A-B [K03065]
- 128175925: 26S proteasome regulatory subunit 6B isoform X1 [K03063]
- 128163813: proteasome activator complex subunit 3-like [K06698]
- 128175236: proteasome activator complex subunit 4B-like [K06699]
- 128178343: proteasome subunit alpha type-6-like [K02730; EC 3.4.25.1]
- 128170065: proteasome subunit alpha type-2-like [K02726; EC 3.4.25.1]
- 128176366: proteasome subunit alpha type-4-like [K02728; EC 3.4.25.1]
- 128188802: proteasome subunit alpha type-7-like [K02731; EC 3.4.25.1]
- 128160487: proteasome subunit alpha type-5-like [K02729; EC 3.4.25.1]
- 128185066: proteasome subunit alpha type-1-like [K02725; EC 3.4.25.1]
- 128177614: proteasome subunit alpha type-3-like [K02727; EC 3.4.25.1]
- 128190294: proteasome subunit beta type-6-like [K02738; EC 3.4.25.1]
- 128157223: proteasome subunit beta type-7-like [K02739; EC 3.4.25.1]
- 128162684: proteasome subunit beta type-3-like [K02735; EC 3.4.25.1]
- 128168224: proteasome subunit beta type-2-like [K02734; EC 3.4.25.1]
- 128187776: proteasome subunit beta type-5-like [K02737; EC 3.4.25.1]
- 128155621: proteasome subunit beta type-1-like [K02732; EC 3.4.25.1]
- 128184693: proteasome inhibitor PI31 subunit-like [K06700]
- 128155379: proteasome maturation protein-like isoform X1 [K11599]

The pathway described above: Proteasome - Magallana angulata (Portugese oyster)
KEGG pathway canu03050
Class: Genetic Information Processing > Folding, sorting and degradation
